Purine nucleoside salvage in Mycobacterium sherrisii

Class: Purine metabolism. Proteins placed by automatic annotation (unreviewed entries).

Member: purine-nucleoside phosphorylase (EC 2.4.2.1). Genes: BHQ21_07330 (A0A1E3T1M3)
  a purine D-ribonucleoside + phosphate = a purine nucleobase + alpha-D-ribose 1-phosphate [RHEA:19805]
Member: purine-nucleoside phosphorylase (EC 2.4.2.1). Genes: BHQ21_08490 (A0A1E3SZZ4)
  a purine 2'-deoxy-D-ribonucleoside + phosphate = a purine nucleobase + 2-deoxy-alpha-D-ribose 1-phosphate [RHEA:36431]
